Pathway: Fatty acid biosynthesis - Aneurinibacillus sp. XH2
KEGG pathway anx00061
Organism: Aneurinibacillus sp. XH2 (Prokaryotes > Bacteria > Bacilli > Aneurinibacillus)
The steps and any description are KEGG's general ones. This genome's genes are matched to them by orthology.
Class: Metabolism > Lipid metabolism

Fatty acid biosynthesis, initiation (module M00082, complete in this genome)
(1) Acetyl-CoA <=> Malonyl-CoA. ATP + Acetyl-CoA + HCO3- <=> ADP + Orthophosphate + Malonyl-CoA (R00742, EC 6.4.1.2). Catalysed by acetyl-CoA carboxylase, biotin carboxylase subunit: ACH33_06645, ACH33_06380, ACH33_08800; acetyl-CoA carboxylase carboxyl transferase subunit alpha: ACH33_14765; acetyl-CoA carboxylase carboxyl transferase subunit beta: ACH33_14770; acetyl-CoA carboxylase biotin carboxyl carrier protein: ACH33_06650, ACH33_06375, ACH33_08795.
(2) Malonyl-CoA => Malonyl-[acyl-carrier protein]. Malonyl-CoA + Acyl-carrier protein <=> CoA + Malonyl-[acyl-carrier protein] (R01626, EC 2.3.1.39). Catalysed by [acyl-carrier-protein] S-malonyltransferase: ACH33_07065.
(3) From the substrate of step 1: Acetyl-CoA => Acetyl-[acyl-carrier protein]. Reaction R01624. No gene is listed for this step.
(4) Acetyl-[acyl-carrier protein] + Malonyl-[acyl-carrier protein] => Acetoacetyl-[acp]. Acetyl-[acyl-carrier protein] + Malonyl-[acyl-carrier protein] <=> Acetoacetyl-[acp] + CO2 + Acyl-carrier protein (R04355, EC 2.3.1.179). Catalysed by 3-oxoacyl-[acyl-carrier-protein] synthase II: ACH33_07080, ACH33_08040, ACH33_04595.
* Alternative to steps 3-4: Acetyl-CoA + Malonyl-[acyl-carrier protein] => Acetoacetyl-[acp]. Acetyl-CoA + Malonyl-[acyl-carrier protein] <=> Acetoacetyl-[acp] + CoA + CO2 (R10707, EC 2.3.1.180). Catalysed by 3-oxoacyl-[acyl-carrier-protein] synthase III: ACH33_07060, ACH33_08480.

Further reactions
* Acetoacetyl-[acp] <=> (3R)-3-Hydroxybutanoyl-[acyl-carrier protein]. (3R)-3-Hydroxybutanoyl-[acyl-carrier protein] + NADP+ <=> Acetoacetyl-[acp] + NADPH + H+ (R04533, EC 1.1.1.100). Catalysed by 3-oxoacyl-[acyl-carrier protein] reductase: ACH33_07070, fabG (ACH33_03410), ACH33_12065, ACH33_13670, ACH33_09865, ACH33_14460.
* Butyryl-[acp] + Malonyl-[acyl-carrier protein] => 3-Oxohexanoyl-[acp]. Butyryl-[acp] + Malonyl-[acyl-carrier protein] <=> 3-Oxohexanoyl-[acp] + CO2 + Acyl-carrier protein (R04952, EC 2.3.1.179). Catalysed by 3-oxoacyl-[acyl-carrier-protein] synthase II: ACH33_07080, ACH33_08040, ACH33_04595.
* 3-Oxohexanoyl-[acp] <=> (3R)-3-Hydroxyhexanoyl-[acyl-carrier protein]. (3R)-3-Hydroxyhexanoyl-[acyl-carrier protein] + NADP+ <=> 3-Oxohexanoyl-[acp] + NADPH + H+ (R04953, EC 1.1.1.100). Catalysed by 3-oxoacyl-[acyl-carrier protein] reductase: ACH33_07070, fabG, ACH33_12065, ACH33_13670, ACH33_09865, ACH33_14460.
* Hexanoyl-[acp] + Malonyl-[acyl-carrier protein] => 3-Oxooctanoyl-[acp]. Hexanoyl-[acp] + Malonyl-[acyl-carrier protein] <=> 3-Oxooctanoyl-[acp] + CO2 + Acyl-carrier protein (R04957, EC 2.3.1.179). Catalysed by 3-oxoacyl-[acyl-carrier-protein] synthase II: ACH33_07080, ACH33_08040, ACH33_04595.
* 3-Oxooctanoyl-[acp] <=> (3R)-3-Hydroxyoctanoyl-[acyl-carrier protein]. (3R)-3-Hydroxyoctanoyl-[acyl-carrier protein] + NADP+ <=> 3-Oxooctanoyl-[acp] + NADPH + H+ (R04536, EC 1.1.1.100). Catalysed by 3-oxoacyl-[acyl-carrier protein] reductase: ACH33_07070, fabG, ACH33_12065, ACH33_13670, ACH33_09865, ACH33_14460.
* Octanoyl-[acp] + Malonyl-[acyl-carrier protein] => 3-Oxodecanoyl-[acp]. Octanoyl-[acp] + Malonyl-[acyl-carrier protein] <=> 3-Oxodecanoyl-[acp] + CO2 + Acyl-carrier protein (R04960, EC 2.3.1.179). Catalysed by 3-oxoacyl-[acyl-carrier-protein] synthase II: ACH33_07080, ACH33_08040, ACH33_04595.
* 3-Oxodecanoyl-[acp] <=> (3R)-3-Hydroxydecanoyl-[acyl-carrier protein]. (3R)-3-Hydroxydecanoyl-[acyl-carrier protein] + NADP+ <=> 3-Oxodecanoyl-[acp] + NADPH (R04534, EC 1.1.1.100). Catalysed by 3-oxoacyl-[acyl-carrier protein] reductase: ACH33_07070, fabG, ACH33_12065, ACH33_13670, ACH33_09865, ACH33_14460.
* Decanoyl-[acp] + Malonyl-[acyl-carrier protein] => 3-Oxododecanoyl-[acp]. Decanoyl-[acp] + Malonyl-[acyl-carrier protein] <=> 3-Oxododecanoyl-[acp] + CO2 + Acyl-carrier protein (R04963, EC 2.3.1.179). Catalysed by 3-oxoacyl-[acyl-carrier-protein] synthase II: ACH33_07080, ACH33_08040, ACH33_04595.
* 3-Oxododecanoyl-[acp] <=> (3R)-3-Hydroxydodecanoyl-[acyl-carrier protein]. (3R)-3-Hydroxydodecanoyl-[acyl-carrier protein] + NADP+ <=> 3-Oxododecanoyl-[acp] + NADPH + H+ (R04964, EC 1.1.1.100). Catalysed by 3-oxoacyl-[acyl-carrier protein] reductase: ACH33_07070, fabG, ACH33_12065, ACH33_13670, ACH33_09865, ACH33_14460.
* Dodecanoyl-[acyl-carrier protein] + Malonyl-[acyl-carrier protein] => 3-Oxotetradecanoyl-[acp]. Dodecanoyl-[acyl-carrier protein] + Malonyl-[acyl-carrier protein] <=> 3-Oxotetradecanoyl-[acp] + CO2 + Acyl-carrier protein (R04726, EC 2.3.1.179). Catalysed by 3-oxoacyl-[acyl-carrier-protein] synthase II: ACH33_07080, ACH33_08040, ACH33_04595.
* 3-Oxotetradecanoyl-[acp] <=> (3R)-3-Hydroxytetradecanoyl-[acyl-carrier protein]. (3R)-3-Hydroxytetradecanoyl-[acyl-carrier protein] + NADP+ <=> 3-Oxotetradecanoyl-[acp] + NADPH + H+ (R04566, EC 1.1.1.100). Catalysed by 3-oxoacyl-[acyl-carrier protein] reductase: ACH33_07070, fabG, ACH33_12065, ACH33_13670, ACH33_09865, ACH33_14460.
* Tetradecanoyl-[acp] + Malonyl-[acyl-carrier protein] => 3-Oxohexadecanoyl-[acp]. Tetradecanoyl-[acp] + Malonyl-[acyl-carrier protein] <=> 3-Oxohexadecanoyl-[acp] + CO2 + Acyl-carrier protein (R04968, EC 2.3.1.179). Catalysed by 3-oxoacyl-[acyl-carrier-protein] synthase II: ACH33_07080, ACH33_08040, ACH33_04595.
* 3-Oxohexadecanoyl-[acp] <=> (3R)-3-Hydroxypalmitoyl-[acyl-carrier protein]. (3R)-3-Hydroxypalmitoyl-[acyl-carrier protein] + NADP+ <=> 3-Oxohexadecanoyl-[acp] + NADPH + H+ (R04543, EC 1.1.1.100). Catalysed by 3-oxoacyl-[acyl-carrier protein] reductase: ACH33_07070, fabG, ACH33_12065, ACH33_13670, ACH33_09865, ACH33_14460.
* Hexadecanoic acid => Palmitoyl-CoA. ATP + Hexadecanoic acid + CoA <=> AMP + Palmitoyl-CoA + Diphosphate (R01280, EC 6.2.1.3). Catalysed by long-chain-fatty-acid---CoA ligase: ACH33_10890, ACH33_04655, ACH33_13190.
* Acyl-[acyl-carrier protein] + Malonyl-[acyl-carrier protein] => 3-Oxoacyl-[acyl-carrier protein]. Acyl-[acyl-carrier protein] + Malonyl-[acyl-carrier protein] <=> 3-Oxoacyl-[acyl-carrier protein] + CO2 + Acyl-carrier protein (R02768, EC 2.3.1.179). Catalysed by 3-oxoacyl-[acyl-carrier-protein] synthase II: ACH33_07080, ACH33_08040, ACH33_04595.
* 3-Oxoacyl-[acyl-carrier protein] <=> (3R)-3-Hydroxyacyl-[acyl-carrier protein]. (3R)-3-Hydroxyacyl-[acyl-carrier protein] + NADP+ <=> 3-Oxoacyl-[acyl-carrier protein] + NADPH + H+ (R02767, EC 1.1.1.100). Catalysed by 3-oxoacyl-[acyl-carrier protein] reductase: ACH33_07070, fabG, ACH33_12065, ACH33_13670, ACH33_09865, ACH33_14460.
* Hexadecanoyl-[acp] + Malonyl-[acyl-carrier protein] => 3-Oxostearoyl-[acp]. Hexadecanoyl-[acp] + Malonyl-[acyl-carrier protein] <=> 3-Oxostearoyl-[acp] + Acyl-carrier protein + CO2 (R07762, EC 2.3.1.179). Catalysed by 3-oxoacyl-[acyl-carrier-protein] synthase II: ACH33_07080, ACH33_08040, ACH33_04595.
* 3-Oxostearoyl-[acp] <=> (3R)-3-Hydroxyoctadecanoyl-[acyl-carrier protein]. 3-Oxostearoyl-[acp] + NADPH + H+ <=> (3R)-3-Hydroxyoctadecanoyl-[acyl-carrier protein] + NADP+ (R07763, EC 1.1.1.100). Catalysed by 3-oxoacyl-[acyl-carrier protein] reductase: ACH33_07070, fabG, ACH33_12065, ACH33_13670, ACH33_09865, ACH33_14460.
* Octadecanoyl-[acyl-carrier protein] => Oleoyl-[acyl-carrier protein]. Octadecanoyl-[acyl-carrier protein] + 2 Reduced ferredoxin + Oxygen + 2 H+ <=> Oleoyl-[acyl-carrier protein] + 2 Oxidized ferredoxin + 2 H2O (R03370, EC 1.14.19.2). Catalysed by acyl-[acyl-carrier protein] desaturase: ACH33_05590.
* Hexadecanoyl-[acp] => Hexadecenoyl-[acyl-carrier protein]. Hexadecanoyl-[acp] + 2 Reduced ferredoxin + Oxygen + 2 H+ <=> Hexadecenoyl-[acyl-carrier protein] + 2 Oxidized ferredoxin + 2 H2O (R08161, EC 1.14.19.2). Catalysed by acyl-[acyl-carrier protein] desaturase: ACH33_05590.
* Long-chain fatty acid => Long-chain acyl-CoA. ATP + Long-chain fatty acid + CoA <=> AMP + Diphosphate + Long-chain acyl-CoA (R00390, EC 6.2.1.3). Catalysed by long-chain-fatty-acid---CoA ligase: ACH33_10890, ACH33_04655, ACH33_13190.

Other genes on the map
* ACH33_07075: acyl carrier protein [K02078]

Modules complete in this genome
* beta-Oxidation, acyl-CoA synthesis (M00086)
* Fatty acid biosynthesis, initiation (M00082)
